Nutrient uptake > nitrogen assimilation > nitrate uptake system > nitrate transporter (NRT2)
Chenopodium quinoa, MapMan bin assignment (MapMan store resource 546)

Identifier: 25.1.2.5
Parent bin: Nutrient uptake > nitrogen assimilation > nitrate uptake system

Genes assigned to this bin (16):
aur62001493-ra, aur62014088-ra, aur62001495-ra, aur62009877-ra, aur62006661-ra, aur62006662-ra, aur62000316-ra, aur62017820-ra, aur62009874-ra, aur62000317-ra, aur62009875-ra, aur62001496-ra, aur62006663-ra, aur62003509-ra, aur62005427-ra, aur62000318-ra
